Lipoprotein biosynthesis (signal peptide cleavage) in Rhodoferax lacus

Class: Protein modification. Proteins placed by automatic annotation (unreviewed entries).

Other members. Genes: lspA (DIC66_12165, A0A3E1RBS2)
